EMBL GEMs marine actinobacterium PHSC20C1: Anaplerotic Reactions
Organism: marine actinobacterium PHSC20C1
5 reactions and 6 genes.
The model file names no subsystems; reactions are grouped by the subsystem or pathway that their identifiers have in BiGG, VMH, KEGG or MetaCyc, so a group may be only a fragment of its pathway.

reaction | equation | compartment | EC | gene rule | PMID
Isocitrate lyase | Isocitrate => Glyoxylate + Succinate | cytosol | 4.1.3.1 | WP_009772421.1 | -
Malate synthase | Acetyl-CoA + Glyoxylate + H2O => CoA + H+ + L-Malate | cytosol | 2.3.3.9 | WP_009772420.1 | -
Inorganic diphosphatase | H2O + Diphosphate => H+ + 2 Phosphate | cytosol | 3.6.1.1 | WP_009773244.1 or WP_009774171.1 or WP_009774225.1 | -
Inorganic triphosphatase | H2O + Inorganic triphosphate => H+ + Phosphate + Diphosphate | cytosol | 3.6.1.25 | WP_009774225.1 | -
Phosphoenolpyruvate carboxykinase | ATP + Oxaloacetate => ADP + CO2 + Phosphoenolpyruvate | cytosol | 4.1.1.49 | WP_009771791.1 | -

Genes: WP_009772421.1, WP_009772420.1, WP_009773244.1, WP_009774171.1, WP_009774225.1, WP_009771791.1